# Sulfoquinovose metabolism - Methylocystis rosea
KEGG pathway mros00566
Organism: Methylocystis rosea (Prokaryotes > Bacteria > Alphaproteobacteria > Methylocystis)
The steps and any description are KEGG's general ones. This genome's genes are matched to them by orthology.

## Reactions
6-Deoxy-6-sulfo-D-fructose => 6-Deoxy-6-sulfo-D-fructose 1-phosphate. ATP + 6-Deoxy-6-sulfo-D-fructose <=> ADP + 6-Deoxy-6-sulfo-D-fructose 1-phosphate (R10970, EC 2.7.1.184). Catalysed by sulfofructose kinase: EHO51_07475.
(2R)-3-Sulfolactate <=> 3-Sulfopyruvate. (2R)-3-Sulfolactate + NAD+ <=> 3-Sulfopyruvate + NADH + H+ (R07136, EC 1.1.1.37). Catalysed by malate dehydrogenase: mdh (EHO51_01155).
